# Q852N8
Organism: Oryza sativa Japonica Group

Receptors in cell-cell communication lists:
- Os02g0461500: listed by PlantPhoneDB; from orthologs
- Os04g0574200: listed by PlantPhoneDB; from orthologs
- Os05g0163300: listed by PlantPhoneDB; from orthologs
- Os08g0321000: listed by PlantPhoneDB; from orthologs
- Os08g0502400: listed by PlantPhoneDB; from orthologs
- Os09g0248100: listed by PlantPhoneDB; from orthologs
- Os09g0482780: listed by PlantPhoneDB; from orthologs
- Q5ZEL6: listed by PlantPhoneDB; from orthologs
- Q75IR4: listed by PlantPhoneDB; from orthologs
- TULP11 (Tubby-like F-box protein 11): listed by PlantPhoneDB; from orthologs
- TULP6 (Tubby-like F-box protein 6): listed by PlantPhoneDB; from orthologs